MapMan bin: RNA biosynthesis > RNA polymerase II-dependent transcription > transcription initiation > TFIIh basal transcription factor complex > core module > component SSL1
Species: Setaria italica
Database: MapMan bin assignment (PLAZA 5.0)
Identifier: 15.3.3.5.1.2
Parent bin: RNA biosynthesis > RNA polymerase II-dependent transcription > transcription initiation > TFIIh basal transcription factor complex > core module

Genes assigned to this bin (1):
- Seita.7G161800
